L-threonine biosynthesis in Bifidobacterium primatium

Class: Amino-acid biosynthesis. Proteins placed by automatic annotation (unreviewed entries).

Sub-pathway: L-threonine from L-aspartate
Step 1 of 5: aspartate kinase (EC 2.7.2.4). Genes: CS006_09685 (A0A2M9H6F4), CS006_09690 (A0A2M9H6G0)
  L-aspartate + ATP = 4-phospho-L-aspartate + ADP [RHEA:23776]
Step 2 of 5: aspartate-semialdehyde dehydrogenase (EC 1.2.1.11). Genes: asd (CS006_09680, A0A2M9H6F9)
  L-aspartate 4-semialdehyde + phosphate + NADP(+) = 4-phospho-L-aspartate + NADPH + H(+) [RHEA:24284]
Step 3 of 5: homoserine dehydrogenase (EC 1.1.1.3). Genes: CS006_02135 (A0A2M9HAX9)
  L-homoserine + NAD(+) = L-aspartate 4-semialdehyde + NADH + H(+) [RHEA:15757]
  L-homoserine + NADP(+) = L-aspartate 4-semialdehyde + NADPH + H(+) [RHEA:15761]
Step 4 of 5: homoserine kinase (EC 2.7.1.39). Genes: thrB (CS006_02130, A0A2M9HB08)
  L-homoserine + ATP = O-phospho-L-homoserine + ADP + H(+) [RHEA:13985]
